ATP biosynthesis

Organism: Vitis vinifera
Source: GrapeCyc enzyme list, placed on PMN pathways by enzyme name (computationally predicted pathway/genome database)

Reactions in order:
1. ADP [in] + phosphate [in] + 4 H+ [out] <=> ATP [in] + H2O [in] + 3 H+ [in] (EC 7.1.2.2; ATPSYN-RXN; location: inner membrane (sensu Gram-negative Bacteria))
   enzyme: ATP synthase, encoded by Vitvi08g00053, Vitvi17g00253, Vitvi08g01039, Vitvi18g01431, Vitvi18g02099, Vitvi08g02370, Vitvi01g02307, Vitvi18g03043, Vitvi18g03074, Vitvi18g03076, Vitvi18g03236, Vitvi18g03360, Vitvi09g00658, Vitvi01g04467, Vitvi13g00601, Vitvi09g01397, Vitvi09g01913, Vitvi02g00087, Vitvi10g00095, Vitvi04g00224, Vitvi14g02960, Vitvi19g00504, Vitvi19g00580, Vitvi10g01667, Vitvi10g01952, Vitvi10g04559, Vitvi00g04221, Vitvi04g04106, Vitvi19g04496, Vitvi00g04627, Vitvi05g01263, Vitvi15g00010, Vitvi12g00111, Vitvi16g00089, Vitvi14g01054, Vitvi04g01435, Vitvi01g00373, Vitvi16g01410, Vitvi17g00709, Vitvi16g04160

Genes (40): Vitvi08g00053, Vitvi17g00253, Vitvi08g01039, Vitvi18g01431, Vitvi18g02099, Vitvi08g02370, Vitvi01g02307, Vitvi18g03043, Vitvi18g03074, Vitvi18g03076, Vitvi18g03236, Vitvi18g03360, Vitvi09g00658, Vitvi01g04467, Vitvi13g00601, Vitvi09g01397, Vitvi09g01913, Vitvi02g00087, Vitvi10g00095, Vitvi04g00224, Vitvi14g02960, Vitvi19g00504, Vitvi19g00580, Vitvi10g01667, Vitvi10g01952, Vitvi10g04559, Vitvi00g04221, Vitvi04g04106, Vitvi19g04496, Vitvi00g04627, Vitvi05g01263, Vitvi15g00010, Vitvi12g00111, Vitvi16g00089, Vitvi14g01054, Vitvi04g01435, Vitvi01g00373, Vitvi16g01410, Vitvi17g00709, Vitvi16g04160

Identifier: PWY-7980
Pathway class: Generation of Precursor Metabolites and Energy
Linked pathways: ATP -> adenosine deoxyribonucleotides de novo biosynthesis II; ADP -> adenosine ribonucleotides de novo biosynthesis
Evidence in the reference record: experimental
